Thiamine biosynthesis in Sulfitobacter indolifex DSM 14862

Genome GCF_022788655.1 (Alphaproteobacteria); 4 of 11 orthologous groups present.

- ThiD, Hydroxymethylpyrimidine/phosphomethylpyrimidine kinase (COG0351; EC 2.7.1.49;EC 2.7.4.7): DSM14862_RS09580 (WP_040701317.1, 267 aa)
- ThiS, Sulfur carrier protein ThiS (COG2104): DSM14862_RS09590 (WP_007120065.1, 65 aa)
- ThiE, Thiamine monophosphate synthase (COG0352; EC 2.5.1.3): DSM14862_RS07020 (WP_007119552.1, 205 aa), DSM14862_RS09600 (WP_007120067.1, 198 aa)
- ThiG, Thiazole synthase ThiGH, ThiG subunit (COG2022; EC 2.8.1.10): DSM14862_RS09595 (WP_007120066.1, 253 aa)
Not found in this genome: ThiC (COG0422), ThiI (COG0301), ThiH (COG1060), ThiL (COG0611), ThiM (COG2145), ThiN (COG1564), ThiR (COG1992)
